beta-Lactam resistance - Geobacillus stearothermophilus
KEGG pathway gse01501
Organism: Geobacillus stearothermophilus (Prokaryotes > Bacteria > Bacilli > Geobacillus)
The steps and any description are KEGG's general ones. This genome's genes are matched to them by orthology.
Class: Human Diseases > Drug resistance: antimicrobial

## Interactions and regulation (reference wiring, genes placed by orthology)
  Key: -> activation, -| inhibition, => induced expression, =| repressed expression, --- binding, -+- dissociation, ..> indirect effect, -/- lost interaction, ... state change.
  beta-Lactam antibiotics -| GT50_16365 [mrcA]; GT50_05535 [pbp1b]
  beta-Lactam antibiotics -> GT50_13730 [oppA] group (GT50_13730 [oppA], GT50_13735 [oppB], GT50_13745 [oppC], GT50_13750 [oppD], GT50_13755 [oppF]) (indirect effect)

## Genes
  GT50_13730: peptide ABC transporter substrate-binding protein [K15580]
  GT50_13735: peptide ABC transporter permease [K15581]
  GT50_13745: peptide ABC transporter permease [K15582]
  GT50_13750: peptide ABC transporter ATP-binding protein [K15583]
  GT50_13755: peptide ABC transporter ATP-binding protein [K10823]
  GT50_16365: penicillin-binding protein [K05366; EC 2.4.99.28, 3.4.16.4]
  GT50_05535: peptidoglycan glycosyltransferase [K03693]
